Regulon: 471652 targets
Species: Arabidopsis lyrata
Database: PlantRegMap
Method: promoter scan with the factor's binding motif, no further support

Genes with the motif in their promoter (169):
311422, 311923, 313269, 314222, 314327, 319740, 322042, 323027, 327864, 329490, 329741, 330043, 330713, 333002, 333289, 333305, 337685, 341336, 348087, 350155, 351347, 352456, 353547, 353574, 355656,
357761, 358193, 358205, 359028, 359049, 470261, 470595, 470941, 470978, 471231, 471920, 472063, 472617, 473238, 474140, 474528, 475053, 475714, 475936, 476820, 477686, 478190, 478191, 478454, 478480,
478549, 478663, 478977, 479179, 479255, 479315, 479772, 479933, 480089, 480519, 480571, 481642, 482158, 483297, 483471, 483504, 483526, 484599, 484728, 484810, 485311, 485632, 485641, 485840, 486038,
486367, 487015, 487393, 488448, 489115, 490171, 490754, 492454, 492829, 493376, 493537, 493575, 493662, 493742, 494217, 494374, 494787, 494835, 494942, 495652, 496166, 496882, 497335, 497468, 889849,
892017, 897003, 898776, 904747, 907704, 912687, 913045, 913432, 913449, 915259, 916303, 917774, 918231, 918780, 919105, 921197, 921504, 922697, 923086, 923091, 923194, 923264, 923351, 924896, 925711,
926362, 926429, 926858, 927143, 927178, 927379, 928429, 928472, 930961, 931107, 931226, 931389, 931582, 932439, 932787, 934306, 934520, 934611, 934924, 935101, 935642, 935995, 937311, 937601, 937749,
937931, 938420, 939352, 939353, 940413, 941770, 942467, 943433, 945449, 947340, 947503, 947714, 948528, 949086, 950384, 951383, 951508, 951876, 952412
